Adenosylcobalamin biosynthesis in Flavobacterium subsaxonicum WB 4.1-42 = DSM 21790

Class: Cofactor biosynthesis. Proteins placed by automatic annotation (unreviewed entries).

Sub-pathway: adenosylcobalamin from cob(II)yrinate a,c-diamide
Step 2 of 7: corrinoid adenosyltransferase (EC 2.5.1.17). Genes: Q766_09760 (A0A0A2MMW0)
  2 cob(II)alamin + reduced [electron-transfer flavoprotein] + 2 ATP = 2 adenosylcob(III)alamin + 2 triphosphate + oxidized [electron-transfer flavoprotein] + 3 H(+) [RHEA:28671]
  2 cob(II)yrinate a,c diamide + reduced [electron-transfer flavoprotein] + 2 ATP = 2 adenosylcob(III)yrinate a,c-diamide + 2 triphosphate + oxidized [electron-transfer flavoprotein] + 3 H(+) [RHEA:11528]
